# Biotin metabolism - Arsenophonus sp. aPb
KEGG pathway arse00780
Organism: Arsenophonus sp. aPb (Prokaryotes > Bacteria > Enterobacteria > Arsenophonus)
Derived from the reference map by orthology, which does not show that the pathway is active here.
Only part of this genome's gene assignments is listed here.
Class: Metabolism > Metabolism of cofactors and vitamins

Biotin (vitamin H or vitamin B7) is the essential cofactor of biotin-dependent carboxylases, such as pyruvate carboxylase and acetyl-CoA carboxylase. Mammals cannot synthesize biotin, while in bacteria, fungi, and plants it is synthesized from pimelate thioester through different pathways. In E. coli and many organisms, pimelate thioester is derived from malonyl-ACP. The pathway starts with the methylation to malonyl-ACP methyl ester, followed by the fatty acid chain elongation cycle to form pimeloyl-ACP methyl ester, which is then demethylated to form pimeloyl-ACP. Pimeloyl-ACP is converted to biotin through the final four steps in the biotin bicyclic ring assembly, which are conserved among biotin-producing organisms. In B. subtilis, biotin is derived from pimeloyl-ACP formed by oxidative cleavage of long-chain acyl-ACPs. Some bacteria synthesize biotin from pimeloyl-CoA derived from pimelate. Biotin is covalently attached to biotin-dependent carboxylase by biotin protein ligase, also known as holocarboxylase synthase in mammals, to form an active holocarboxylase. After degradation of the biotinylated carboxylase into biocytin, it is further degraded by biotinidase to release free biotin, which is recycled in holocarboxylase synthesis. Biotin is catabolized by beta-oxidation of the valeric acid side chain or oxidation of sulfur in the heterocyclic ring.

## Pimeloyl-ACP biosynthesis, BioC-BioH pathway, malonyl-ACP => pimeloyl-ACP (module M00572, complete in this genome)
(1) Malonyl-[acyl-carrier protein] => Malonyl-[acp] methyl ester. S-Adenosyl-L-methionine + Malonyl-[acyl-carrier protein] <=> S-Adenosyl-L-homocysteine + Malonyl-[acp] methyl ester (R09543, EC 2.1.1.197). Catalysed by malonyl-CoA O-methyltransferase: bioC (QE177_05925).
(2) Malonyl-[acp] methyl ester => 3-Ketoglutaryl-[acp] methyl ester. Malonyl-[acp] methyl ester + Malonyl-[acyl-carrier protein] <=> 3-Ketoglutaryl-[acp] methyl ester + CO2 + Acyl-carrier protein (R10115, EC 2.3.1.179, 2.3.1.41). Catalysed by 3-oxoacyl-[acyl-carrier-protein] synthase I: fabB (QE177_09455); 3-oxoacyl-[acyl-carrier-protein] synthase II: fabF (QE177_08690).
(3) 3-Ketoglutaryl-[acp] methyl ester => 3-Hydroxyglutaryl-[acp] methyl ester. Reaction R10116.
(4) 3-Hydroxyglutaryl-[acp] methyl ester => Enoylglutaryl-[acp] methyl ester. Reaction R10117.
(5) Enoylglutaryl-[acp] methyl ester => Glutaryl-[acp] methyl ester. Enoylglutaryl-[acp] methyl ester + NADPH + H+ <=> Glutaryl-[acp] methyl ester + NADP+ (R10118, EC 1.3.1.10). Catalysed by enoyl-[acyl-carrier protein] reductase I: fabI (QE177_07525).
(6) Glutaryl-[acp] methyl ester => 3-Ketopimeloyl-[acp] methyl ester. Glutaryl-[acp] methyl ester + Malonyl-[acyl-carrier protein] <=> 3-Ketopimeloyl-[acp] methyl ester + CO2 + Acyl-carrier protein (R10119, EC 2.3.1.179, 2.3.1.41). Catalysed by 3-oxoacyl-[acyl-carrier-protein] synthase I: fabB; 3-oxoacyl-[acyl-carrier-protein] synthase II: fabF.
(7) 3-Ketopimeloyl-[acp] methyl ester => 3-Hydroxypimeloyl-[acp] methyl ester. Reaction R10120.
(8) 3-Hydroxypimeloyl-[acp] methyl ester => Enoylpimeloyl-[acp] methyl ester. Reaction R10121.
(9) Enoylpimeloyl-[acp] methyl ester => Pimeloyl-[acyl-carrier protein] methyl ester. Enoylpimeloyl-[acp] methyl ester + NADPH + H+ <=> Pimeloyl-[acyl-carrier protein] methyl ester + NADP+ (R10122, EC 1.3.1.10). Catalysed by enoyl-[acyl-carrier protein] reductase I: fabI.
(10) Pimeloyl-[acyl-carrier protein] methyl ester => Pimeloyl-[acyl-carrier protein]. Pimeloyl-[acyl-carrier protein] methyl ester + H2O <=> Pimeloyl-[acyl-carrier protein] + Methanol (R09725, EC 3.1.1.85). Catalysed by pimeloyl-[acyl-carrier protein] methyl ester esterase: bioH (QE177_00630).

## Biotin biosynthesis, pimeloyl-ACP/CoA => biotin (module M00123, complete in this genome)
(1) Pimeloyl-[acyl-carrier protein] => 8-Amino-7-oxononanoate. Pimeloyl-[acyl-carrier protein] + L-Alanine <=> 8-Amino-7-oxononanoate + Acyl-carrier protein + CO2 (R10124, EC 2.3.1.47). Catalysed by 8-amino-7-oxononanoate synthase: bioF (QE177_05920).
(2) New starting compound: Pimeloyl-CoA => 8-Amino-7-oxononanoate. Pimeloyl-CoA + L-Alanine <=> 8-Amino-7-oxononanoate + CoA + CO2 (R03210, EC 2.3.1.47). Catalysed by 8-amino-7-oxononanoate synthase: bioF.
(3) 8-Amino-7-oxononanoate => 7,8-Diaminononanoate. S-Adenosyl-L-methionine + 8-Amino-7-oxononanoate <=> S-Adenosyl-4-methylthio-2-oxobutanoate + 7,8-Diaminononanoate (R03231, EC 2.6.1.62). Catalysed by adenosylmethionine---8-amino-7-oxononanoate aminotransferase: bioA (QE177_05910).
(4) 7,8-Diaminononanoate => Dethiobiotin. ATP + 7,8-Diaminononanoate + CO2 <=> ADP + Orthophosphate + Dethiobiotin (R03182, EC 6.3.3.3). Catalysed by dethiobiotin synthetase: bioD (QE177_05930), bioD (QE177_07085).
(5) Dethiobiotin => Biotin. Dethiobiotin + Sulfur donor + 2 S-Adenosyl-L-methionine + 2 e- + 2 H+ <=> Biotin + 2 L-Methionine + 2 5'-Deoxyadenosine (R01078, EC 2.8.1.6). Catalysed by biotin synthase: bioB (QE177_05915).

## Further reactions
- 8-Amino-7-(carboxyamino)nonanoate => Dethiobiotin. 8-Amino-7-(carboxyamino)nonanoate + ATP <=> Dethiobiotin + ADP + Orthophosphate (R12934, EC 6.3.3.3). Catalysed by dethiobiotin synthetase: bioD.
- Biotin => Biotinyl-5'-AMP. ATP + Biotin <=> Diphosphate + Biotinyl-5'-AMP (R01074, EC 6.3.4.15). Catalysed by BirA family transcriptional regulator, biotin operon repressor / biotin---[acetyl-CoA-carboxylase] ligase: birA (QE177_13485).
- Biotinyl-5'-AMP => Holo-[carboxylase]. Biotinyl-5'-AMP + Apo-[carboxylase] <=> AMP + Holo-[carboxylase] (R05145, EC 6.3.4.15). Catalysed by BirA family transcriptional regulator, biotin operon repressor / biotin---[acetyl-CoA-carboxylase] ligase: birA.

## Modules complete in this genome
- Biotin biosynthesis, pimeloyl-ACP/CoA => biotin (M00123)
- Pimeloyl-ACP biosynthesis, BioC-BioH pathway, malonyl-ACP => pimeloyl-ACP (M00572)
